Protein ubiquitination in Strix nigrolineata

Class: Protein modification. Proteins placed by automatic annotation (unreviewed entries).

Member: small monomeric GTPase (EC 3.6.5.2). Genes: Rab40b (CICNIG_R11289, A0A7K8UXA8), Rab40c (CICNIG_R01977, A0A7K8VAT0)
  GTP + H2O = GDP + phosphate + H(+) [RHEA:19669]
Member: non-specific serine/threonine protein kinase (EC 2.7.11.1). Genes: Dcaf1 (CICNIG_R13815, A0A7K8VHJ1)
  L-threonyl-[protein] + ATP = O-phospho-L-threonyl-[protein] + ADP + H(+) [RHEA:46608]
  L-seryl-[protein] + ATP = O-phospho-L-seryl-[protein] + ADP + H(+) [RHEA:17989]
Other members. Genes: Ube4b (CICNIG_R13410, A0A7K8UQI2), Spsb1 (CICNIG_R13416, A0A7K8UQJ1), Ubr1 (CICNIG_R01513, A0A7K8URV7), Spsb4 (CICNIG_R01352, A0A7K8USG0), Asb15 (CICNIG_R11272, A0A7K8USG6), Fbxo31 (CICNIG_R09535, A0A7K8USH0), Mkrn1 (CICNIG_R07994, A0A7K8UT71), Klhl17 (CICNIG_R02123, A0A7K8UT91), Kctd21 (CICNIG_R05294, A0A7K8UTA9), Rbck1 (CICNIG_R08818, A0A7K8UTB0), Asb14 (CICNIG_R09796, A0A7K8UTE3), Mib1 (CICNIG_R00942, A0A7K8UUG9), Sh3rf3 (CICNIG_R02710, A0A7K8UUQ3), Rnf2 (CICNIG_R14281, A0A7K8UUW9), Asb2 (CICNIG_R04544, A0A7K8UVD8), Socs3 (CICNIG_R12325, A0A7K8UVE4), Rnf146 (CICNIG_R11344, A0A7K8UXC6), Hecw1 (CICNIG_R03659, A0A7K8UXW6), Socs4 (CICNIG_R05952, A0A7K8UXX0), Rnf2a (CICNIG_R04343, A0A7K8UY85), Siah1 (CICNIG_R07955, A0A7K8UYI0), Ddb1 (CICNIG_R02997, A0A7K8UYS8), Ubac1 (CICNIG_R10621, A0A7K8UYU9), March4 (CICNIG_R01077, A0A7K8UYX5), Asb12 (CICNIG_R10504, A0A7K8UZ03), Spsb3 (CICNIG_R06871, A0A7K8UZ80), Klhl22 (CICNIG_R03844, A0A7K8UZZ8), Klhl36 (CICNIG_R13158, A0A7K8V0S5), Asb10 (CICNIG_R10616, A0A7K8V1L2), Uhrf2_0 (CICNIG_R01456, A0A7K8V1M4), Asb7 (CICNIG_R00144, A0A7K8V1Q7), Socs6 (CICNIG_R05866, A0A7K8V327), Neurl2 (CICNIG_R01848, A0A7K8V3B6), Rnf182_0 (CICNIG_R06085, A0A7K8V3E5), Spop (CICNIG_R10875, A0A7K8V3H4), Cul4b (CICNIG_R05182, A0A7K8V3Q2), Klhl3 (CICNIG_R10970, A0A7K8V424), Ubr2 (CICNIG_R12822, A0A7K8V4R3), Mylip (CICNIG_R07171, A0A7K8V502), Cblb (CICNIG_R07199, A0A7K8V5I9), Rnf185 (CICNIG_R03506, A0A7K8V6B7), Trip12 (CICNIG_R00568, A0A7K8V6R2), Nedd4l (CICNIG_R12164, A0A7K8V702), Fbxo43 (CICNIG_R02554, A0A7K8V7C4), Ubr3 (CICNIG_R11837, A0A7K8V7I6), Fbxo32 (CICNIG_R12742, A0A7K8V7W1), Socs1_1 (CICNIG_R01920, A0A7K8V847), Siah3 (CICNIG_R07042, A0A7K8V9W8), Uba6 (CICNIG_R04699, A0A7K8VA86), Rnf114 (CICNIG_R01997, A0A7K8VAD9), Uhrf2_1 (CICNIG_R07403, A0A7K8VAG4), Traf6 (CICNIG_R04037, A0A7K8VAG5), Dcaf13 (CICNIG_R09871, A0A7K8VAI6), Rnf166 (CICNIG_R11250, A0A7K8VAJ7), Fbxo45 (CICNIG_R07398, A0A7K8VBE1), Dtx2 (CICNIG_R00508, A0A7K8VBF5), Fbxo5 (CICNIG_R01045, A0A7K8VBH6), Socs5 (CICNIG_R09647, A0A7K8VBU4), Asb5 (CICNIG_R11305, A0A7K8VC83), Rnf20 (CICNIG_R05512, A0A7K8VCI5), Rad18 (CICNIG_R14070, A0A7K8VCM6), Prpf19 (CICNIG_R14649, A0A7K8VCV0), Wsb1 (CICNIG_R00799, A0A7K8VD84), Anapc16 (CICNIG_R06230, A0A7K8VDT5), Rnf182_1 (CICNIG_R08251, A0A7K8VDZ7), Sh3rf1 (CICNIG_R07039, A0A7K8VE04), Ltn1_0 (CICNIG_R05278, A0A7K8VFE2), Cul3 (CICNIG_R06509, A0A7K8VFR3), Ltn1_1 (CICNIG_R05279, A0A7K8VFR8), Crbn (CICNIG_R04156, A0A7K8VG65), Tiparp (CICNIG_R07920, A0A7K8VGC0), Hectd1 (CICNIG_R06649, A0A7K8VGD2), Dtx3l (CICNIG_R00167, A0A7K8VH38), Cish (CICNIG_R13814, A0A7K8VHB5), Dtx4 (CICNIG_R11922, A0A7K8VJ38), Znrf3 (CICNIG_R02612, A0A7K8VJS3), Anapc2 (CICNIG_R06020, A0A7K8VKB5), Rnf152 (CICNIG_R02918, A0A7K8VKU7), Asb13 (CICNIG_R12109, A0A7K8VL78), Klhl15 (CICNIG_R09833, A0A7K8VM36), Asb3 (CICNIG_R11414, A0A7K8VMR6), Rnf43 (CICNIG_R11237, A0A7K8VMY6), Asb11 (CICNIG_R12075, A0A7K8VNA8), Siah2 (CICNIG_R01936, A0A7K8VNP0), Wsb2 (CICNIG_R00716, A0A7K8VNQ4), Rnf138 (CICNIG_R07238, A0A7K8VNW0), Nedd4 (CICNIG_R08910, A0A7K8VP24), Ube4a (CICNIG_R00967, A0A7K8VPM3), Rnf182_2 (CICNIG_R05200, A0A7K8VPS8), Fbxo25 (CICNIG_R10070, A0A7K8VPV5), Asb18 (CICNIG_R08503, A0A7K8VQM9), Asb9 (CICNIG_R12068, A0A7K8VQW4), Asb6 (CICNIG_R08087, A0A7K8VRD4), Cbl (CICNIG_R07723, A0A7K8VRU2), Klhl25 (CICNIG_R12867, A0A7K8VSD7), Asb4 (CICNIG_R02783, A0A7K8VU31), Socs7 (CICNIG_R08800, A0A7K8VU82), Smurf1 (CICNIG_R01657, A0A7K8VV58), March11 (CICNIG_R10031, A0A7K8VWS4)
